Paenibacillus polymyxa DSM 365
==============================

Carbohydrate-active enzymes of this genome, by CAZy family (locus or protein name [GenBank protein]).
Taxonomy ID: 1406
Lineage: cellular organisms; Bacteria; Bacillati; Bacillota; Bacilli; Caryophanales; Paenibacillaceae; Paenibacillus
Glycoside Hydrolases (GH) in 132 proteins; GlycosylTransferases (GT) in 65 proteins; Polysaccharide Lyases (PL) in 10 proteins; Carbohydrate Esterases (CE) in 23 proteins; Carbohydrate-Binding Modules (CBM) in 42 proteins

GH1
  U3G77_15035 [WRL59486.1]
  U3G77_07865 [WRL58164.1]
  U3G77_06415 [WRL57903.1]
  U3G77_08360 [WRL58255.1]
  U3G77_16330 [WRL59706.1]
  U3G77_03010 [WRL61520.1]
  U3G77_10225 [WRL58590.1]
  U3G77_19395 [WRL60283.1]
  U3G77_07165 [WRL58030.1]
  U3G77_08410 [WRL58265.1]
GH2
  U3G77_00830 [WRL56885.1]
  U3G77_18675 [WRL60149.1]
  U3G77_15080 [WRL59492.1]
  U3G77_03305 [WRL57330.1]
GH3
  U3G77_23230 [WRL60970.1]
  U3G77_10360 [WRL61572.1]
  U3G77_00375 [WRL61501.1]
  U3G77_22240 (BglX) [WRL60804.1]
GH3+CBM6
  U3G77_03840 [WRL57435.1]
GH4
  U3G77_22605 [WRL61671.1]
  U3G77_08235 [WRL58230.1]
  U3G77_22825 [WRL60914.1]
GH5
  U3G77_09715 [WRL58500.1]
  U3G77_24840 [WRL61273.1]
  U3G77_05820 [WRL57794.1]
GH5+CBM3
  U3G77_09535 [WRL58467.1]
GH5+CBM46
  U3G77_02215 [WRL57129.1]
GH6+CBM3
  U3G77_22600 [WRL60871.1]
GH10
  U3G77_02500 [WRL57182.1]
GH11
  U3G77_23005 [WRL60928.1]
GH13
  U3G77_15485 [WRL59561.1]
  U3G77_25725 [WRL61441.1]
  U3G77_15775 [WRL59614.1]
  U3G77_03325 [WRL57334.1]
  U3G77_24800 (TreC) [WRL61267.1]
GH13+CBM26
  U3G77_15550 [WRL59573.1]
GH14+CBM25+CBM25+GH13
  U3G77_03120 [WRL57296.1]
GH16
  U3G77_05815 [WRL61536.1]
GH18
  U3G77_25850 [WRL61464.1]
  U3G77_20060 [WRL60407.1]
  U3G77_06845 [WRL57988.1]
GH19
  U3G77_03680 [WRL57403.1]
GH23
  U3G77_15235 [WRL61614.1]
  U3G77_11390 [WRL58808.1]
  U3G77_19535 [WRL60307.1]
GH25
  U3G77_14025 [WRL59299.1]
  U3G77_22065 [WRL60770.1]
  U3G77_11755 [WRL58878.1]
GH26
  U3G77_25575 [WRL61412.1]
  U3G77_21885 [WRL61665.1]
  U3G77_11810 [WRL58888.1]
GH27
  U3G77_16395 [WRL59717.1]
GH28
  U3G77_11725 [WRL58872.1]
GH30
  U3G77_23225 [WRL60969.1]
  U3G77_24695 [WRL61247.1]
GH31
  U3G77_18585 (YicI) [WRL60133.1]
GH32
  U3G77_15345 (fragment) [WRL59534.1]
  U3G77_15300 [WRL59525.1]
  U3G77_05845 [WRL57799.1]
  U3G77_24875 [WRL61280.1]
  U3G77_02440 [WRL57170.1]
  U3G77_24435 [WRL61198.1]
  U3G77_22235 [WRL60803.1]
  U3G77_15305 [WRL59526.1]
  U3G77_00490 [WRL56819.1]
  U3G77_15340 (fragment) [WRL59533.1]
  U3G77_20090 [WRL61646.1]
GH35
  U3G77_24845 [WRL61274.1]
GH36
  U3G77_02430 [WRL57168.1]
  U3G77_14880 [WRL59459.1]
  U3G77_15335 [WRL59532.1]
  U3G77_15860 [WRL59630.1]
  U3G77_24300 [WRL61174.1]
  U3G77_25170 [WRL61336.1]
GH38
  U3G77_10365 [WRL58614.1]
  U3G77_10380 [WRL58617.1]
GH42
  U3G77_24600 [WRL61230.1]
  U3G77_15665 [WRL59593.1]
  U3G77_12020 [WRL58923.1]
  U3G77_18405 [WRL60098.1]
GH43
  U3G77_00450 [WRL56811.1]
  U3G77_18750 [WRL60164.1]
  U3G77_03020 [WRL57278.1]
  U3G77_23765 [WRL61073.1]
  U3G77_18755 [WRL61637.1]
GH43+CBM13
  U3G77_20075 [WRL60410.1]
GH43+CBM91
  U3G77_11740 [WRL58875.1]
GH44+CBM35+GH26+CBM3
  U3G77_04920 [WRL57645.1]
GH46
  U3G77_10020 [WRL58553.1]
GH48+CBM3
  U3G77_16005 [WRL61618.1]
GH51
  U3G77_00290 [WRL56781.1]
  U3G77_00895 [WRL56898.1]
  U3G77_12500 [WRL59011.1]
GH52
  U3G77_03130 [WRL57298.1]
GH53
  U3G77_12025 [WRL58924.1]
GH55
  U3G77_12890 (fragment) [WRL59087.1]
GH65
  U3G77_00715 [WRL56862.1]
GH67
  U3G77_03125 [WRL57297.1]
GH68
  U3G77_24440 [WRL61199.1]
GH78
  U3G77_10285 [WRL58599.1]
GH81+CBM56
  U3G77_06000 [WRL57828.1]
GH84
  U3G77_00185 [WRL56760.1]
GH85
  U3G77_10330 [WRL58608.1]
GH88
  U3G77_16970 [WRL59825.1]
GH94
  U3G77_16025 [WRL59654.1]
  U3G77_00380 [WRL56797.1]
GH95
  U3G77_06410 [WRL57902.1]
GH105
  U3G77_23610 [WRL61042.1]
  U3G77_24150 [WRL61681.1]
  U3G77_03055 [WRL57285.1]
GH112
  U3G77_23605 (GnpA) [WRL61041.1]
GH115
  U3G77_11950 [WRL58909.1]
GH125
  U3G77_10370 [WRL58615.1]
GH127
  U3G77_00880 [WRL56895.1]
GH130
  U3G77_03375 [WRL57344.1]
  U3G77_03400 [WRL57349.1]
GH146
  U3G77_00850 [WRL56889.1]
  U3G77_22750 [WRL60899.1]
GH161
  U3G77_08415 (fragment) [WRL58266.1]
  U3G77_08420 (fragment) [WRL58267.1]
GT1
  U3G77_05905 [WRL57810.1]
  U3G77_05850 [WRL57800.1]
GT2
  U3G77_00935 [WRL56906.1]
  U3G77_05035 [WRL57667.1]
  U3G77_20665 [WRL60514.1]
  U3G77_07805 [WRL58152.1]
  U3G77_16675 [WRL59768.1]
  U3G77_07730 [WRL58137.1]
  U3G77_08300 [WRL58243.1]
  U3G77_06340 [WRL57888.1]
  U3G77_19750 [WRL60349.1]
  U3G77_08285 [WRL58240.1]
  U3G77_21940 [WRL60749.1]
  U3G77_07720 [WRL58135.1]
  U3G77_04850 [WRL57631.1]
  U3G77_05095 (fragment) [WRL57677.1]
  U3G77_07900 [WRL58171.1]
  U3G77_21915 [WRL60744.1]
  U3G77_16670 [WRL59767.1]
  U3G77_00255 [WRL56774.1]
  U3G77_08150 [WRL58216.1]
  U3G77_19755 [WRL60350.1]
  U3G77_04845 [WRL57630.1]
  U3G77_06335 [WRL57887.1]
  U3G77_05060 [WRL61531.1]
  U3G77_07725 [WRL58136.1]
  U3G77_07740 [WRL58139.1]
  U3G77_25445 [WRL61390.1]
  U3G77_07800 [WRL58151.1]
  U3G77_05100 [WRL57678.1]
  U3G77_07905 [WRL58172.1]
GT4
  U3G77_07895 [WRL58170.1]
  U3G77_16435 [WRL59725.1]
  U3G77_21905 [WRL60742.1]
  U3G77_13345 (BshA) [WRL59175.1]
  U3G77_07775 [WRL58146.1]
  U3G77_21825 [WRL60727.1]
  U3G77_07825 [WRL58156.1]
  U3G77_18920 [WRL60195.1]
  U3G77_07700 [WRL58131.1]
  U3G77_18650 [WRL60145.1]
  U3G77_08295 [WRL58242.1]
  U3G77_21910 [WRL60743.1]
  U3G77_21830 [WRL60728.1]
  U3G77_21900 [WRL60741.1]
GT5
  U3G77_14365 (GlgA) [WRL59362.1]
GT26
  U3G77_21930 [WRL60747.1]
  U3G77_21820 [WRL60726.1]
  U3G77_04520 [WRL57565.1]
GT28
  U3G77_25330 [WRL61693.1]
  U3G77_11535 (MurG) [WRL58835.1]
  U3G77_11880 [WRL58897.1]
  U3G77_25055 [WRL61314.1]
  U3G77_20675 [WRL60516.1]
  U3G77_11890 [WRL58899.1]
GT35
  U3G77_17145 [WRL59858.1]
GT51
  U3G77_13910 [WRL59279.1]
  U3G77_12430 [WRL58999.1]
  U3G77_01365 [WRL56972.1]
  U3G77_12195 [WRL58956.1]
GT119
  U3G77_12250 (FtsW) [WRL58967.1]
  U3G77_04345 [WRL57532.1]
  U3G77_11530 (SpovE) [WRL58834.1]
GT121
  U3G77_21935 [WRL60748.1]
GTnc
  U3G77_05040 [WRL57668.1]
PL1
  U3G77_09675 [WRL58492.1]
PL1+CBM108+CE8
  U3G77_05900 [WRL57809.1]
PL3
  U3G77_23410 [WRL61005.1]
PL9
  U3G77_10785 [WRL58693.1]
  U3G77_03065 [WRL57287.1]
PL10
  U3G77_19625 (PelA) [WRL60324.1]
PL11
  U3G77_23200 [WRL61675.1]
  U3G77_22735 [WRL60896.1]
PL33
  U3G77_16980 [WRL59827.1]
CE2
  U3G77_08120 [WRL58211.1]
CE4
  U3G77_19240 [WRL60255.1]
  U3G77_09210 [WRL58405.1]
  U3G77_25720 (PdaA) [WRL61440.1]
  U3G77_17855 [WRL59993.1]
  U3G77_05510 (PdaB) [WRL57755.1]
  U3G77_21535 [WRL60673.1]
  U3G77_15785 [WRL59615.1]
  U3G77_13040 [WRL59117.1]
  U3G77_14395 [WRL59368.1]
  U3G77_03050 [WRL57284.1]
  U3G77_11885 [WRL58898.1]
CE4+CBM36
  U3G77_22405 [WRL60834.1]
CE7
  U3G77_03405 [WRL57350.1]
  U3G77_09550 [WRL58470.1]
CE8
  U3G77_11735 [WRL58874.1]
CE9
  U3G77_07965 (NagA) [WRL61548.1]
CE12
  U3G77_16595 [WRL59753.1]
  U3G77_24155 [WRL61682.1]
  U3G77_11695 [WRL58866.1]
  U3G77_20790 [WRL61654.1]
CE14
  U3G77_13340 (Bshb1) [WRL59174.1]
CBM12+GH23
  U3G77_15205 [WRL59511.1]
CBM16
  U3G77_09845 [WRL58520.1]
CBM22+CBM22+GH10
  U3G77_03270 [WRL57323.1]
CBM26+GH13
  U3G77_15555 [WRL59574.1]
CBM32
  U3G77_24740 [WRL61256.1]
  U3G77_14045 [WRL59302.1]
CBM32+CBM13+GH5
  U3G77_15640 [WRL59590.1]
CBM34+GH13
  U3G77_25645 [WRL61426.1]
CBM35+CBM35+GH26
  U3G77_25140 [WRL61330.1]
CBM38+CBM38+GH32+CBM38
  U3G77_15295 [WRL59524.1]
CBM48+GH13
  U3G77_14360 (GlgB) [WRL59361.1]
CBM48+GH13+CBM41
  U3G77_09355 (PulA) [WRL58433.1]
CBM50
  U3G77_22175 [WRL60791.1]
  U3G77_22115 [WRL60780.1]
  U3G77_14390 [WRL59367.1]
  U3G77_02175 [WRL57121.1]
  U3G77_04615 [WRL57584.1]
  U3G77_14100 [WRL61602.1]
CBM50+CBM50
  U3G77_08660 [WRL58311.1]
  U3G77_19205 [WRL60249.1]
CBM54
  U3G77_23215 [WRL60967.1]
CBM63
  U3G77_10930 [WRL58721.1]
CBM66+CBM38+GH32+CBM66
  U3G77_20135 (fragment) [WRL61648.1]
CBM66+PL1
  U3G77_00755 [WRL56870.1]
CBMnc
  U3G77_18785 [WRL60170.1]